TRNA-queuosine biosynthesis in Marisediminitalea alba

Class: tRNA modification. Proteins placed by automatic annotation (unreviewed entries).

Member: preQ1 synthase (EC 1.7.1.13). Genes: queF (C6Y40_06325, A0A2S9VD34)
  7-aminomethyl-7-carbaguanine + 2 NADP(+) = 7-cyano-7-carbaguanine + 2 NADPH + 3 H(+) [RHEA:13409]
Member: tRNA-guanosine(34) preQ1 transglycosylase (EC 2.4.2.29). Genes: tgt (C6Y40_06405, A0A2S9VD60)
  7-aminomethyl-7-carbaguanine + guanosine(34) in tRNA = 7-aminomethyl-7-carbaguanosine(34) in tRNA + guanine [RHEA:24104]
Member: S-adenosylmethionine:tRNA ribosyltransferase-isomerase (EC 2.4.99.17). Genes: queA (C6Y40_06410, A0A2S9VD95)
  7-aminomethyl-7-carbaguanosine(34) in tRNA + S-adenosyl-L-methionine = epoxyqueuosine(34) in tRNA + adenine + L-methionine + 2 H(+) [RHEA:32155]
Member: epoxyqueuosine reductase (EC 1.17.99.6). Genes: queG (C6Y40_14105, A0A2S9V916)
  epoxyqueuosine(34) in tRNA + AH2 = queuosine(34) in tRNA + A + H2O [RHEA:32159]
